Pyrimidine metabolism - Kwoniella dejecticola
KEGG pathway kdj00240
Organism: Kwoniella dejecticola (Eukaryotes > Fungi > Basidiomycetes > Tremellomycetes)
The steps and any description are KEGG's general ones. This genome's genes are matched to them by orthology.
Class: Metabolism > Nucleotide metabolism

## De novo pyrimidine biosynthesis, glutamine (+ PRPP) => UMP (module M00051, complete in this genome)
Step 1: L-Glutamine => Carbamoyl phosphate. 2 ATP + L-Glutamine + HCO3- + H2O <=> 2 ADP + Orthophosphate + L-Glutamate + Carbamoyl phosphate (R00575, EC 6.3.5.5). Catalysed by carbamoyl-phosphate synthase large subunit: I303_101355 (28965064); carbamoyl-phosphate synthase small subunit: I303_101789 (28965774); carbamoyl-phosphate synthase / aspartate carbamoyltransferase: I303_105745 (28969466).
Step 2: Carbamoyl phosphate => N-Carbamoyl-L-aspartate. Carbamoyl phosphate + L-Aspartate <=> Orthophosphate + N-Carbamoyl-L-aspartate (R01397, EC 2.1.3.2). Catalysed by carbamoyl-phosphate synthase / aspartate carbamoyltransferase: I303_105745.
Step 3: N-Carbamoyl-L-aspartate <=> (S)-Dihydroorotate. (S)-Dihydroorotate + H2O <=> N-Carbamoyl-L-aspartate (R01993, EC 3.5.2.3). Catalysed by dihydroorotase: I303_108016 (28971706).
Step 4: (S)-Dihydroorotate <=> Orotate. (S)-Dihydroorotate + Quinone <=> Orotate + Hydroquinone (R01868, EC 1.3.5.2). Catalysed by dihydroorotate dehydrogenase: I303_100968 (28964671).
Step 5: Orotate + 5-Phospho-alpha-D-ribose 1-diphosphate <=> Orotidine 5'-phosphate. Orotidine 5'-phosphate + Diphosphate <=> Orotate + 5-Phospho-alpha-D-ribose 1-diphosphate (R01870, EC 2.4.2.10). Catalysed by orotate phosphoribosyltransferase: I303_107425 (28970528).
Step 6: Orotidine 5'-phosphate => UMP. Orotidine 5'-phosphate <=> UMP + CO2 (R00965, EC 4.1.1.23). Catalysed by orotidine-5'-phosphate decarboxylase: I303_108661 (28970713).

## Pyrimidine deoxyribonucleotide biosynthesis, UDP => dTTP (module M00938, complete in this genome)
Step 1: UDP => dUDP. dUDP + Thioredoxin disulfide + H2O <=> Thioredoxin + UDP (R02018, EC 1.17.4.1). Catalysed by ribonucleoside-diphosphate reductase subunit M1: I303_105922 (28969644); ribonucleoside-diphosphate reductase subunit M2: I303_100393 (28964092), I303_108138 (28971235).
Step 2: dUDP <=> dUTP. ATP + dUDP <=> ADP + dUTP (R02331, EC 2.7.4.6). Catalysed by nucleoside-diphosphate kinase: I303_101863 (28965700), I303_108359 (28971012).
Step 3: dUTP => dUMP. dUTP + H2O <=> dUMP + Diphosphate (R02100, EC 3.6.1.23). Catalysed by dUTP diphosphatase: I303_101018 (28964721).
Step 4: dUMP => dTMP. dUMP + 5,10-Methylenetetrahydrofolate <=> Dihydrofolate + dTMP (R02101, EC 2.1.1.45). Catalysed by thymidylate synthase: I303_102120 (28965438).
Step 5: dTMP => dTDP. ATP + dTMP <=> ADP + dTDP (R02094, EC 2.7.4.9). Catalysed by dTMP kinase: I303_101088 (28964791).
Step 6: dTDP <=> dTTP. ATP + dTDP <=> ADP + dTTP (R02093, EC 2.7.4.6). Catalysed by nucleoside-diphosphate kinase: I303_101863, I303_108359.

## Pyrimidine ribonucleotide biosynthesis, UMP => UDP/UTP,CDP/CTP (module M00052, complete in this genome)
Step 1: UMP <=> UDP. ATP + UMP <=> ADP + UDP (R00158, EC 2.7.4.14). Catalysed by UMP-CMP kinase: I303_106550 (28971892).
Step 2: UDP <=> UTP. ATP + UDP <=> ADP + UTP (R00156, EC 2.7.4.6). Catalysed by nucleoside-diphosphate kinase: I303_101863, I303_108359.
Step 3: UTP => CTP. ATP + UTP + Ammonia <=> ADP + Orthophosphate + CTP (R00571, EC 6.3.4.2). Catalysed by CTP synthase: I303_103233 (28966955). Alternatively: ATP + UTP + L-Glutamine + H2O <=> ADP + Orthophosphate + CTP + L-Glutamate (R00573, EC 6.3.4.2). Catalysed by CTP synthase: I303_103233.
Step 4: CTP <=> CDP. ATP + CDP <=> ADP + CTP (R00570, EC 2.7.4.6). Catalysed by nucleoside-diphosphate kinase: I303_101863, I303_108359.

## Deoxyribonucleotide biosynthesis, ADP/GDP/CDP/UDP => dATP/dGTP/dCTP/dUTP (module M00053, complete in this genome)
Step 1: ADP => dADP. dADP + Thioredoxin disulfide + H2O <=> Thioredoxin + ADP (R02017, EC 1.17.4.1). Catalysed by ribonucleoside-diphosphate reductase subunit M1: I303_105922; ribonucleoside-diphosphate reductase subunit M2: I303_100393, I303_108138.
Step 2: dADP => dATP. ATP + dADP <=> ADP + dATP (R01137, EC 2.7.4.6). Catalysed by nucleoside-diphosphate kinase: I303_101863, I303_108359.
Step 3: New starting compound: GDP => dGDP. dGDP + Thioredoxin disulfide + H2O <=> GDP + Thioredoxin (R02019, EC 1.17.4.1). Catalysed by ribonucleoside-diphosphate reductase subunit M1: I303_105922; ribonucleoside-diphosphate reductase subunit M2: I303_100393, I303_108138.
Step 4: dGDP => dGTP. ATP + dGDP <=> ADP + dGTP (R01857, EC 2.7.4.6). Catalysed by nucleoside-diphosphate kinase: I303_101863, I303_108359.
Step 5: New starting compound: CDP => dCDP. dCDP + Thioredoxin disulfide + H2O <=> Thioredoxin + CDP (R02024, EC 1.17.4.1). Catalysed by ribonucleoside-diphosphate reductase subunit M1: I303_105922; ribonucleoside-diphosphate reductase subunit M2: I303_100393, I303_108138.
Step 6: dCDP <=> dCTP. ATP + dCDP <=> ADP + dCTP (R02326, EC 2.7.4.6). Catalysed by nucleoside-diphosphate kinase: I303_101863, I303_108359.
Step 7: New starting compound: UDP => dUDP. Reaction R02018 (I303_105922, I303_100393, I303_108138), as in step 1 of module M00938.
Step 8: dUDP <=> dUTP. Reaction R02331 (I303_101863, I303_108359), as in step 2 of module M00938.

## Further reactions
* 5,6-Dihydrouracil <=> 3-Ureidopropionate. 5,6-Dihydrouracil + H2O <=> 3-Ureidopropionate (R02269, EC 3.5.2.2). Catalysed by dihydropyrimidinase: I303_104134 (28968586).
* (R)-5,6-Dihydrothymine <=> (R)-3-Ureidoisobutyrate. (R)-5,6-Dihydrothymine + H2O <=> (R)-3-Ureidoisobutyrate (R03055, EC 3.5.2.2). Catalysed by dihydropyrimidinase: I303_104134.
* 3-Oxopropanoate => 3-Hydroxypropanoate. 3-Hydroxypropanoate + NADP+ <=> 3-Oxopropanoate + NADPH + H+ (R09289, EC 1.1.1.-). Catalysed by 3-hydroxy acid dehydrogenase / malonic semialdehyde reductase: I303_103865 (28967583).
* Uracil => UMP. UMP + Diphosphate <=> Uracil + 5-Phospho-alpha-D-ribose 1-diphosphate (R00966, EC 2.4.2.9). Catalysed by uracil phosphoribosyltransferase: I303_108600 (28970774), I303_108585 (28970789).
* UMP => Uridine. UMP + H2O <=> Uridine + Orthophosphate (R00963, EC 3.1.3.5). Catalysed by 5'-nucleotidase: I303_106837 (28972220).
* Uridine => UMP. ATP + Uridine <=> ADP + UMP (R00964, EC 2.7.1.48). Catalysed by uridine kinase: I303_106173 (28969890).
* Uracil <=> Pseudouridine 5'-phosphate. Uracil + D-Ribose 5-phosphate <=> Pseudouridine 5'-phosphate + H2O (R01055, EC 4.2.1.70). Catalysed by pseudouridylate synthase / pseudouridine kinase: I303_102635 (28966348).
* Uridine => UMP. UTP + Uridine <=> UDP + UMP (R00967). Catalysed by uridine kinase: I303_106173.
* Uridine => UMP. GTP + Uridine <=> GDP + UMP (R00968, EC 2.7.1.48). Catalysed by uridine kinase: I303_106173.
* Uridine => UMP. ITP + Uridine <=> IDP + UMP (R00970). Catalysed by uridine kinase: I303_106173.
* Uridine => UMP. dGTP + Uridine <=> dGDP + UMP (R01880). Catalysed by uridine kinase: I303_106173.
* Uridine => UMP. dTTP + Uridine <=> dTDP + UMP (R02097). Catalysed by uridine kinase: I303_106173.
* Uridine => UMP. dCTP + Uridine <=> dCDP + UMP (R02327). Catalysed by uridine kinase: I303_106173.
* Uridine => UMP. dUTP + Uridine <=> dUDP + UMP (R02332). Catalysed by uridine kinase: I303_106173.
* UDP => UMP. UDP + H2O <=> UMP + Orthophosphate (R00155, EC 3.6.1.5). Catalysed by Golgi apyrase: I303_106523 (28971918).
* dUMP => dUDP. ATP + dUMP <=> ADP + dUDP (R02098, EC 2.7.4.9). Catalysed by dTMP kinase: I303_101088.
* dUMP => Deoxyuridine. dUMP + H2O <=> Deoxyuridine + Orthophosphate (R02102, EC 3.1.3.5, 3.1.3.89). Catalysed by 5'-nucleotidase: I303_106837; 5'-deoxynucleotidase: I303_101585 (28965981).
* dTMP => Thymidine. dTMP + H2O <=> Thymidine + Orthophosphate (R01569, EC 3.1.3.5, 3.1.3.89). Catalysed by 5'-nucleotidase: I303_106837; 5'-deoxynucleotidase: I303_101585.
* dTDP => dTMP. dTDP + H2O <=> dTMP + Orthophosphate (R02092, EC 3.6.1.5). Catalysed by Golgi apyrase: I303_106523.
* dTTP => dTDP. dTTP + H2O <=> dTDP + Orthophosphate (R02095, EC 3.6.1.5). Catalysed by Golgi apyrase: I303_106523.
* UTP => UDP. UTP + H2O <=> UDP + Orthophosphate (R00159, EC 3.6.1.5). Catalysed by Golgi apyrase: I303_106523.
* Cytidine => CMP. ATP + Cytidine <=> ADP + CMP (R00513, EC 2.7.1.48). Catalysed by uridine kinase: I303_106173.
* CMP => Cytidine. CMP + H2O <=> Cytidine + Orthophosphate (R00511, EC 3.1.3.5). Catalysed by 5'-nucleotidase: I303_106837.
* Cytidine => CMP. UTP + Cytidine <=> UDP + CMP (R00516). Catalysed by uridine kinase: I303_106173.
* CMP <=> CDP. ATP + CMP <=> ADP + CDP (R00512, EC 2.7.4.14). Catalysed by UMP-CMP kinase: I303_106550.
* CDP => CMP. CDP + H2O <=> CMP + Orthophosphate (R00514, EC 3.6.1.5). Catalysed by Golgi apyrase: I303_106523.
* dCMP => dUMP. dCMP + H2O <=> dUMP + Ammonia (R01663, EC 3.5.4.12). Catalysed by dCMP deaminase: I303_103912 (28967629).
* dCMP => Deoxycytidine. dCMP + H2O <=> Deoxycytidine + Orthophosphate (R01664, EC 3.1.3.5, 3.1.3.89). Catalysed by 5'-nucleotidase: I303_106837; 5'-deoxynucleotidase: I303_101585.
* dCMP <=> dCDP. ATP + dCMP <=> ADP + dCDP (R01665, EC 2.7.4.14). Catalysed by UMP-CMP kinase: I303_106550.
* 2'-Deoxy-5-hydroxymethylcytidine-5'-diphosphate => 2'-Deoxy-5-hydroxymethylcytidine-5'-triphosphate. 2'-Deoxy-5-hydroxymethylcytidine-5'-diphosphate + ATP <=> 2'-Deoxy-5-hydroxymethylcytidine-5'-triphosphate + ADP (R00139, EC 2.7.4.6). Catalysed by nucleoside-diphosphate kinase: I303_101863, I303_108359.
* Deoxycytidine => Deoxyuridine. Deoxycytidine + H2O <=> Deoxyuridine + Ammonia (R02485, EC 3.5.4.5). Catalysed by cytidine deaminase: I303_101140 (28964845).
* Cytidine => CMP. GTP + Cytidine <=> GDP + CMP (R00517, EC 2.7.1.48). Catalysed by uridine kinase: I303_106173.
* Cytidine => CMP. dATP + Cytidine <=> dADP + CMP (R01548). Catalysed by uridine kinase: I303_106173.
* Cytidine => Uridine. Cytidine + H2O <=> Uridine + Ammonia (R01878, EC 3.5.4.5). Catalysed by cytidine deaminase: I303_101140.
* Cytidine => CMP. dGTP + Cytidine <=> dGDP + CMP (R02091). Catalysed by uridine kinase: I303_106173.
* Cytidine => CMP. dCTP + Cytidine <=> dCDP + CMP (R02371). Catalysed by uridine kinase: I303_106173.
* Cytidine => CMP. dUTP + Cytidine <=> dUDP + CMP (R02372). Catalysed by uridine kinase: I303_106173.
* CTP => CDP. CTP + H2O <=> CDP + Orthophosphate (R00569, EC 3.6.1.5). Catalysed by Golgi apyrase: I303_106523.
* Pseudouridine => Pseudouridine 5'-phosphate. ATP + Pseudouridine <=> ADP + Pseudouridine 5'-phosphate (R03315, EC 2.7.1.83). Catalysed by pseudouridylate synthase / pseudouridine kinase: I303_102635.

## Modules complete in this genome
* De novo pyrimidine biosynthesis, glutamine (+ PRPP) => UMP (M00051)
* Pyrimidine ribonucleotide biosynthesis, UMP => UDP/UTP,CDP/CTP (M00052)
* Deoxyribonucleotide biosynthesis, ADP/GDP/CDP/UDP => dATP/dGTP/dCTP/dUTP (M00053)
* Pyrimidine deoxyribonucleotide biosynthesis, UDP => dTTP (M00938)
